A KEGG organism pathway
Organism: Ferrovum myxofaciens (Prokaryotes > Bacteria > Betaproteobacteria > Ferrovum)
The steps and any description are KEGG's general ones. This genome's genes are matched to them by orthology.

Reactions:
- beta-Alanine => Pantothenate. ATP + (R)-Pantoate + beta-Alanine <=> AMP + Diphosphate + Pantothenate (R02473, EC 6.3.2.1). Catalysed by pantoate--beta-alanine ligase: HO273_03445.
- L-Aspartate => beta-Alanine. L-Aspartate <=> beta-Alanine + CO2 (R00489, EC 4.1.1.11). Catalysed by aspartate 1-decarboxylase: HO273_01810.

The pathway described above: beta-Alanine metabolism - Ferrovum myxofaciens
KEGG pathway fmy00410
Class: Metabolism > Metabolism of other amino acids
